A KEGG organism pathway
Organism: Brucella intermedia (Prokaryotes > Bacteria > Alphaproteobacteria > Brucella)
The steps and any description are KEGG's general ones. This genome's genes are matched to them by orthology.

Reaction sequence 1 (genes listed for only part of it):
Step 1: 5-(2-Hydroxyethyl)-4-methylthiazole => 4-Methyl-5-(2-phosphooxyethyl)thiazole. Reaction R04448. No gene is listed for this step.
Step 2: New starting compound: 4-Amino-5-hydroxymethyl-2-methylpyrimidine => 4-Amino-2-methyl-5-(phosphooxymethyl)pyrimidine. ATP + 4-Amino-5-hydroxymethyl-2-methylpyrimidine <=> ADP + 4-Amino-2-methyl-5-(phosphooxymethyl)pyrimidine (R03471, EC 2.7.1.49). Catalysed by hydroxymethylpyrimidine/phosphomethylpyrimidine kinase: thiD (IAR37_04155).
Step 3: 4-Amino-2-methyl-5-(phosphooxymethyl)pyrimidine => 4-Amino-5-hydroxymethyl-2-methylpyrimidine diphosphate. ATP + 4-Amino-2-methyl-5-(phosphooxymethyl)pyrimidine <=> ADP + 4-Amino-5-hydroxymethyl-2-methylpyrimidine diphosphate (R04509, EC 2.7.4.7). Catalysed by hydroxymethylpyrimidine/phosphomethylpyrimidine kinase: thiD.
Step 4: 4-Amino-5-hydroxymethyl-2-methylpyrimidine diphosphate + 4-Methyl-5-(2-phosphooxyethyl)thiazole => Thiamin monophosphate. 4-Amino-5-hydroxymethyl-2-methylpyrimidine diphosphate + 4-Methyl-5-(2-phosphooxyethyl)thiazole <=> Diphosphate + Thiamin monophosphate (R03223, EC 2.5.1.3). Catalysed by thiamine-phosphate pyrophosphorylase: IAR37_00205, IAR37_04135.

Further reactions:
1-Deoxy-D-xylulose 5-phosphate + Iminoglycine + Thiocarboxy-[sulfur-carrier protein] => 2-[(2R,5Z)-2-Carboxy-4-methylthiazol-5(2H)-ylidene]ethyl phosphate. 1-Deoxy-D-xylulose 5-phosphate + Iminoglycine + Thiocarboxy-[sulfur-carrier protein] <=> 2-[(2R,5Z)-2-Carboxy-4-methylthiazol-5(2H)-ylidene]ethyl phosphate + Sulfur-carrier protein + 2 H2O (R10247, EC 2.8.1.10). Catalysed by thiazole synthase: IAR37_04140.
4-Amino-5-hydroxymethyl-2-methylpyrimidine diphosphate + 2-(2-Carboxy-4-methylthiazol-5-yl)ethyl phosphate => Thiamin monophosphate. 4-Amino-5-hydroxymethyl-2-methylpyrimidine diphosphate + 2-(2-Carboxy-4-methylthiazol-5-yl)ethyl phosphate <=> Thiamin monophosphate + Diphosphate + CO2 (R10712, EC 2.5.1.3). Catalysed by thiamine-phosphate pyrophosphorylase: IAR37_00205, IAR37_04135.
Glycine => Iminoglycine. Glycine + Oxygen <=> Iminoglycine + Hydrogen peroxide (R07463, EC 1.4.3.19). Catalysed by glycine oxidase: thiO (IAR37_04150).
Thiamine => Thiamin diphosphate. ATP + Thiamine <=> AMP + Thiamin diphosphate (R00619, EC 2.7.6.2). Catalysed by thiamine pyrophosphokinase: IAR37_00445.
Thiamin diphosphate => Thiamin triphosphate. Thiamin diphosphate + ADP <=> Thiamin triphosphate + AMP (R11319, EC 2.7.4.3). Catalysed by adenylate kinase: IAR37_09925.
Thiamine => 4-Amino-5-hydroxymethyl-2-methylpyrimidine + 5-(2-Hydroxyethyl)-4-methylthiazole. Thiamine + H2O <=> 4-Amino-5-hydroxymethyl-2-methylpyrimidine + 5-(2-Hydroxyethyl)-4-methylthiazole + H+ (R02133, EC 3.5.99.2). Catalysed by thiaminase (transcriptional activator TenA): tenA (IAR37_04125).
4-Amino-5-aminomethyl-2-methylpyrimidine => 4-Amino-5-hydroxymethyl-2-methylpyrimidine. 4-Amino-5-aminomethyl-2-methylpyrimidine + H2O <=> 4-Amino-5-hydroxymethyl-2-methylpyrimidine + Ammonia (R09993, EC 3.5.99.2). Catalysed by thiaminase (transcriptional activator TenA): tenA.
D-Glyceraldehyde 3-phosphate + Pyruvate => 1-Deoxy-D-xylulose 5-phosphate. Pyruvate + D-Glyceraldehyde 3-phosphate <=> 1-Deoxy-D-xylulose 5-phosphate + CO2 (R05636, EC 2.2.1.7). Catalysed by 1-deoxy-D-xylulose-5-phosphate synthase: dxs (IAR37_05415).
[Enzyme]-cysteine + L-Cysteine => [Enzyme]-S-sulfanylcysteine. [Enzyme]-cysteine + L-Cysteine <=> [Enzyme]-S-sulfanylcysteine + L-Alanine (R07460, EC 2.8.1.7). Catalysed by cysteine desulfurase: IAR37_08025.

Name of this pathway: Thiamine metabolism - Brucella intermedia
KEGG pathway oin00730
Class: Metabolism > Metabolism of cofactors and vitamins
